Pathway: Fatty acid degradation - Luteibacter aegosomatissinici
KEGG pathway laeo00071
Organism: Luteibacter aegosomatissinici (Prokaryotes > Bacteria > other Gammaproteobacteria > Luteibacter)
The steps and any description are KEGG's general ones. This genome's genes are matched to them by orthology.
Only part of this genome's gene assignments is listed here.
Class: Metabolism > Lipid metabolism

beta-Oxidation (module M00087, complete in this genome)
1. Palmitoyl-CoA => trans-Hexadec-2-enoyl-CoA. Reaction R01279.
2. trans-Hexadec-2-enoyl-CoA <=> (S)-3-Hydroxyhexadecanoyl-CoA. (S)-3-Hydroxyhexadecanoyl-CoA <=> trans-Hexadec-2-enoyl-CoA + H2O (R04738, EC 4.2.1.17). Catalysed by 3-hydroxyacyl-CoA dehydrogenase / enoyl-CoA hydratase / 3-hydroxybutyryl-CoA epimerase: L2Y97_09130.
3. (S)-3-Hydroxyhexadecanoyl-CoA <=> 3-Oxopalmitoyl-CoA. (S)-3-Hydroxyhexadecanoyl-CoA + NAD+ <=> 3-Oxopalmitoyl-CoA + NADH + H+ (R04737, EC 1.1.1.35). Catalysed by 3-hydroxyacyl-CoA dehydrogenase / enoyl-CoA hydratase / 3-hydroxybutyryl-CoA epimerase: L2Y97_09130.
4. 3-Oxopalmitoyl-CoA <=> Tetradecanoyl-CoA + Acetyl-CoA. Reaction R03991.
5. Tetradecanoyl-CoA => trans-Tetradec-2-enoyl-CoA. Reaction R03990.
6. trans-Tetradec-2-enoyl-CoA <=> (S)-3-Hydroxytetradecanoyl-CoA. (S)-3-Hydroxytetradecanoyl-CoA <=> trans-Tetradec-2-enoyl-CoA + H2O (R04740, EC 4.2.1.17). Catalysed by 3-hydroxyacyl-CoA dehydrogenase / enoyl-CoA hydratase / 3-hydroxybutyryl-CoA epimerase: L2Y97_09130.
7. (S)-3-Hydroxytetradecanoyl-CoA <=> 3-Oxotetradecanoyl-CoA. (S)-3-Hydroxytetradecanoyl-CoA + NAD+ <=> 3-Oxotetradecanoyl-CoA + NADH (R04739, EC 1.1.1.35). Catalysed by 3-hydroxyacyl-CoA dehydrogenase / enoyl-CoA hydratase / 3-hydroxybutyryl-CoA epimerase: L2Y97_09130.
8. 3-Oxotetradecanoyl-CoA <=> Lauroyl-CoA + Acetyl-CoA. Reaction R03858.
9. Lauroyl-CoA => 2-trans-Dodecenoyl-CoA. Reaction R03857.
10. 2-trans-Dodecenoyl-CoA <=> (S)-3-Hydroxydodecanoyl-CoA. (S)-3-Hydroxydodecanoyl-CoA <=> 2-trans-Dodecenoyl-CoA + H2O (R04170, EC 4.2.1.17). Catalysed by 3-hydroxyacyl-CoA dehydrogenase / enoyl-CoA hydratase / 3-hydroxybutyryl-CoA epimerase: L2Y97_09130.
11. (S)-3-Hydroxydodecanoyl-CoA <=> 3-Oxododecanoyl-CoA. (S)-3-Hydroxydodecanoyl-CoA + NAD+ <=> 3-Oxododecanoyl-CoA + NADH + H+ (R04741, EC 1.1.1.35). Catalysed by 3-hydroxyacyl-CoA dehydrogenase / enoyl-CoA hydratase / 3-hydroxybutyryl-CoA epimerase: L2Y97_09130.
12. 3-Oxododecanoyl-CoA <=> Decanoyl-CoA + Acetyl-CoA. Reaction R04742.
13. Decanoyl-CoA => trans-Dec-2-enoyl-CoA. Reaction R04754.
14. trans-Dec-2-enoyl-CoA <=> (S)-Hydroxydecanoyl-CoA. (S)-Hydroxydecanoyl-CoA <=> trans-Dec-2-enoyl-CoA + H2O (R04744, EC 4.2.1.17). Catalysed by 3-hydroxyacyl-CoA dehydrogenase / enoyl-CoA hydratase / 3-hydroxybutyryl-CoA epimerase: L2Y97_09130.
15. (S)-Hydroxydecanoyl-CoA <=> 3-Oxodecanoyl-CoA. Reaction R04743.
16. 3-Oxodecanoyl-CoA <=> Octanoyl-CoA + Acetyl-CoA. Reaction R03778.
17. Octanoyl-CoA => trans-Oct-2-enoyl-CoA. Reaction R03777.
18. trans-Oct-2-enoyl-CoA <=> (S)-3-Hydroxyoctanoyl-CoA. (S)-3-Hydroxyoctanoyl-CoA <=> trans-Oct-2-enoyl-CoA + H2O (R04746, EC 4.2.1.17). Catalysed by 3-hydroxyacyl-CoA dehydrogenase / enoyl-CoA hydratase / 3-hydroxybutyryl-CoA epimerase: L2Y97_09130.
19. (S)-3-Hydroxyoctanoyl-CoA <=> 3-Oxooctanoyl-CoA. (S)-3-Hydroxyoctanoyl-CoA + NAD+ <=> 3-Oxooctanoyl-CoA + NADH + H+ (R04745, EC 1.1.1.35). Catalysed by 3-hydroxyacyl-CoA dehydrogenase / enoyl-CoA hydratase / 3-hydroxybutyryl-CoA epimerase: L2Y97_09130.
20. 3-Oxooctanoyl-CoA <=> Hexanoyl-CoA + Acetyl-CoA. Reaction R04747.
21. Hexanoyl-CoA => trans-Hex-2-enoyl-CoA. Reaction R04751.
22. trans-Hex-2-enoyl-CoA <=> (S)-Hydroxyhexanoyl-CoA. (S)-Hydroxyhexanoyl-CoA <=> trans-Hex-2-enoyl-CoA + H2O (R04749, EC 4.2.1.17). Catalysed by 3-hydroxyacyl-CoA dehydrogenase / enoyl-CoA hydratase / 3-hydroxybutyryl-CoA epimerase: L2Y97_09130.
23. (S)-Hydroxyhexanoyl-CoA <=> 3-Oxohexanoyl-CoA. (S)-Hydroxyhexanoyl-CoA + NAD+ <=> 3-Oxohexanoyl-CoA + NADH + H+ (R04748, EC 1.1.1.35). Catalysed by 3-hydroxyacyl-CoA dehydrogenase / enoyl-CoA hydratase / 3-hydroxybutyryl-CoA epimerase: L2Y97_09130.
24. 3-Oxohexanoyl-CoA <=> Butanoyl-CoA + Acetyl-CoA. Acetyl-CoA + Butanoyl-CoA <=> CoA + 3-Oxohexanoyl-CoA (R01177, EC 2.3.1.9). Catalysed by acetyl-CoA C-acetyltransferase: L2Y97_21155.
25. Butanoyl-CoA => Crotonoyl-CoA. Reaction R01175.
26. Crotonoyl-CoA <=> (S)-3-Hydroxybutanoyl-CoA. (S)-3-Hydroxybutanoyl-CoA <=> Crotonoyl-CoA + H2O (R03026, EC 4.2.1.17). Catalysed by 3-hydroxyacyl-CoA dehydrogenase / enoyl-CoA hydratase / 3-hydroxybutyryl-CoA epimerase: L2Y97_09130.
27. (S)-3-Hydroxybutanoyl-CoA <=> Acetoacetyl-CoA. (S)-3-Hydroxybutanoyl-CoA + NAD+ <=> Acetoacetyl-CoA + NADH + H+ (R01975, EC 1.1.1.35). Catalysed by 3-hydroxyacyl-CoA dehydrogenase / enoyl-CoA hydratase / 3-hydroxybutyryl-CoA epimerase: L2Y97_09130.
28. Acetoacetyl-CoA <=> Acetyl-CoA. 2 Acetyl-CoA <=> CoA + Acetoacetyl-CoA (R00238, EC 2.3.1.9). Catalysed by acetyl-CoA C-acetyltransferase: L2Y97_21155.

Further reactions
  Hexadecanoic acid <=> Palmitoyl-CoA. ATP + Hexadecanoic acid + CoA <=> AMP + Palmitoyl-CoA + Diphosphate (R01280, EC 6.2.1.3). Catalysed by long-chain-fatty-acid---CoA ligase: L2Y97_07045.
  (S)-3-Hydroxybutanoyl-CoA <=> (R)-3-Hydroxybutanoyl-CoA (R03276, EC 5.1.2.3). Catalysed by 3-hydroxyacyl-CoA dehydrogenase / enoyl-CoA hydratase / 3-hydroxybutyryl-CoA epimerase: L2Y97_09130.

Modules complete in this genome
  beta-Oxidation, acyl-CoA synthesis (M00086)
  beta-Oxidation (M00087)
